Malonyl-CoA biosynthesis in Peptoniphilus harei ACS-146-V-Sch2b

Class: Lipid metabolism. Proteins placed by automatic annotation (unreviewed entries).

Sub-pathway: malonyl-CoA from acetyl-CoA
Step 1 of 1: acetyl-CoA carboxytransferase (EC 2.1.3.15). Genes: accA (HMPREF9286_0360, E4L106), accD (HMPREF9286_0361, E4L107)
  N(6)-carboxybiotinyl-L-lysyl-[protein] + acetyl-CoA = N(6)-biotinyl-L-lysyl-[protein] + malonyl-CoA [RHEA:54728]
